Protoporphyrin-IX biosynthesis in Balnearium lithotrophicum

Class: Porphyrin-containing compound metabolism. Proteins placed by automatic annotation (unreviewed entries).

Sub-pathway: 5-aminolevulinate from L-glutamyl-tRNA(Glu)
Step 1 of 2: glutamyl-tRNA reductase (EC 1.2.1.70). Genes: hemA (SAMN06269117_10467, A0A521B8M9)
  (S)-4-amino-5-oxopentanoate + tRNA(Glu) + NADP(+) = L-glutamyl-tRNA(Glu) + NADPH + H(+) [RHEA:12344]
Step 2 of 2: glutamate-1-semialdehyde 2,1-aminomutase (EC 5.4.3.8). Genes: hemL (SAMN06269117_10435, A0A521B6Q6)
  (S)-4-amino-5-oxopentanoate = 5-aminolevulinate [RHEA:14265]

Sub-pathway: coproporphyrinogen-III from 5-aminolevulinate
Step 1 of 4: porphobilinogen synthase (EC 4.2.1.24). Genes: SAMN06269117_1192 (A0A521DA60)
  2 5-aminolevulinate = porphobilinogen + 2 H2O + H(+) [RHEA:24064]
Step 4 of 4: uroporphyrinogen decarboxylase (EC 4.1.1.37). Genes: hemE (SAMN06269117_10737, A0A521BRS3)
  uroporphyrinogen III + 4 H(+) = coproporphyrinogen III + 4 CO2 [RHEA:19865]
